Putrescine Degradation II (SMP0474986)

Organism: Alistipes shahii WAL 8301
Category: Metabolite Pathway / Metabolic
Propagated by homology from SMP0002067

Description:
This pathway demonstrates the degradation of extracellular putrescine in E.coli. Putrescine is imported by putrescine transporter (encoded by puuP gene). Putrescine is γ-glutamylated by activation of ATP which generates γ-glutamyl-putrescine, phosphate, and ADP. γ-glutamyl-putrescine is oxidized by gamma-glutamylputrescine oxidoreductase to form γ-glutamyl-γ-butyraldehyde, also produce ammonium and water. Gamma-glutamyl-gamma-aminobutyraldehyde dehydrogenase dehydrogenates γ-glutamyl-γ-butyraldehyde to γ-glutamyl-γ-aminobutyrate, which is then dehydrogenated into γ-Aminobutyric acid and L-Glutamic acid by γ-glutamyl-γ-aminobutyrate hydrolase.

Proteins:
dTDP-glucose 4,6-dehydratase; Glycerol-3-phosphate dehydrogenase; CTP synthase; ALDEHYDE DEHYDROGENASE

Genes in the diagram:
AL1_02360, AL1_03540, AL1_18500, AL1_04460, AL1_29910, AL1_19890, pyrG, AL1_16690

Compounds and other labels in the diagram:
Adenosine diphosphate; Adenosine triphosphate; Ammonium; Hydrogen Ion; Hydrogen peroxide; L-Glutamic acid; L-Glutamine; NADP; NADPH; Oxygen; Peptide; Phosphate; Putrescine; Water; γ-Aminobutyric acid; γ-glutamyl-L-putrescine; γ-glutamyl-γ-aminobutyrate; γ-Glutamyl-γ-butyraldehyde